Tetrahydrofolate interconversion in Faecalibacterium langellae

Class: One-carbon metabolism. Proteins placed by automatic annotation (unreviewed entries).

Member: glycine hydroxymethyltransferase (EC 2.1.2.1). Genes: glyA (CGS46_11100, A0A2A6ZNC1)
  (6R)-5,10-methylene-5,6,7,8-tetrahydrofolate + glycine + H2O = (6S)-5,6,7,8-tetrahydrofolate + L-serine [RHEA:15481]
Member: formate--tetrahydrofolate ligase (EC 6.3.4.3). Genes: fhs (CGS46_02020, A0A2A6ZEB3)
  (6S)-5,6,7,8-tetrahydrofolate + formate + ATP = (6R)-10-formyltetrahydrofolate + ADP + phosphate [RHEA:20221]
Member: methylenetetrahydrofolate dehydrogenase (NADP(+)) (EC 1.5.1.5); methenyltetrahydrofolate cyclohydrolase (EC 3.5.4.9). Genes: folD (CGS46_11085, A0A2A6Z964)
  (6R)-5,10-methylene-5,6,7,8-tetrahydrofolate + NADP(+) = (6R)-5,10-methenyltetrahydrofolate + NADPH [RHEA:22812]
  (6R)-5,10-methenyltetrahydrofolate + H2O = (6R)-10-formyltetrahydrofolate + H(+) [RHEA:23700]
Other members. Genes: CGS46_02465 (A0A2A6ZDK8)
